Gluconeogenesis in Natronincola ferrireducens

Class: Carbohydrate biosynthesis. Proteins placed by automatic annotation (unreviewed entries).

Member: glucose-6-phosphate isomerase (EC 5.3.1.9). Genes: pgi (SAMN05660472_00893, A0A1G8ZKP7)
  alpha-D-glucose 6-phosphate = beta-D-fructose 6-phosphate [RHEA:11816]
Member: triose-phosphate isomerase (EC 5.3.1.1). Genes: tpiA (SAMN05660472_01849, A0A1G9E678)
  D-glyceraldehyde 3-phosphate = dihydroxyacetone phosphate [RHEA:18585]
Member: L-serine ammonia-lyase (EC 4.3.1.17). Genes: SAMN05660472_01605 (A0A1G9D021)
  L-serine = pyruvate + NH4(+) [RHEA:19169]
Member: pyruvate carboxylase (EC 6.4.1.1). Genes: SAMN05660472_00496 (A0A1G8YC36)
  hydrogencarbonate + pyruvate + ATP = oxaloacetate + ADP + phosphate + H(+) [RHEA:20844]
